Pathway: Nicotine addiction - Sciurus carolinensis (gray squirrel)
KEGG pathway ncar05033
Organism: Sciurus carolinensis (gray squirrel) (Eukaryotes > Animals > Mammals > Rodents)
Projected from a reference pathway through KEGG orthologs, so not all of it need apply to this organism.
Class: Human Diseases > Substance dependence

Interactions and regulation (reference wiring, genes placed by orthology):
- Acetylcholine activates Chrna6.
- Nicotine binds Chrna6.
- 4-Aminobutanoate activates Gabra3 group (Gabra3, Gabra5, Gabra6, Gabra1, Gabra2, Gabra4, Gabrb3, Gabrb2, Gabrb1, Gabrg3, Gabrg2, Gabrg1, Gabrd, Gabre, Gabrq, Gabrp, Gabrr1, Gabrr3, 124988766 [GABRR]).
- Acetylcholine activates Chrna4/Chrnb2.
- Nicotine binds Chrna4/Chrnb2.
- Acetylcholine activates Chrna7.
- Nicotine activates Chrna7.
- L-Glutamate activates Grin1 group (Grin1, Grin2a, Grin2b, Grin2c, Grin2d, Grin3a, Grin3b) and Gria1 group (Gria1, Gria2, Gria3, Gria4).

Genes:
- Cacna1a (124969155): voltage-dependent calcium channel P/Q type alpha-1A [K04344]
- Chrna4 (124976781): neuronal acetylcholine receptor subunit alpha-4 isoform X1 [K04806]
- Chrna6 (124983266): nicotinic acetylcholine receptor alpha-6 [K04808]
- Chrna7 (124976997): nicotinic acetylcholine receptor alpha-7 [K04809]
- Chrnb2 (124971020): neuronal acetylcholine receptor subunit beta-2 [K04813]
- Cacna1b (124964767): voltage-dependent calcium channel N type alpha-1B [K04849]
- Gabra3 (124971921): LOW QUALITY PROTEIN: gamma-aminobutyric acid receptor subunit alpha-3-like [K05175]
- Gabra5 (124976923): gamma-aminobutyric acid receptor subunit alpha-5 [K05175]
- Gabra6 (124987295): LOW QUALITY PROTEIN: gamma-aminobutyric acid receptor subunit alpha-6-like [K05175]
- Gabra1 (124987552): gamma-aminobutyric acid receptor subunit alpha-1 [K05175]
- Gabra2 (124995075): LOW QUALITY PROTEIN: gamma-aminobutyric acid receptor subunit alpha-2-like [K05175]
- Gabra4 (124995083): gamma-aminobutyric acid receptor subunit alpha-4 [K05175]
- Gabrb3 (124971099): gamma-aminobutyric acid receptor subunit beta [K05181]
- Gabrb2 (124987594): gamma-aminobutyric acid receptor subunit beta [K05181]
- Gabrb1 (124994665): gamma-aminobutyric acid receptor subunit beta [K05181]
- Gabrd (124977995): gamma-aminobutyric acid receptor subunit delta [K05184]
- Gabre (124971915): gamma-aminobutyric acid receptor subunit epsilon isoform X1 [K05185]
- Gabrg3 (124976856): gamma-aminobutyric acid receptor subunit gamma-3 [K05186]
- Gabrg2 (124987599): gamma-aminobutyric acid receptor subunit gamma-2 isoform X1 [K05186]
- Gabrg1 (124995100): gamma-aminobutyric acid receptor subunit gamma-1 [K05186]
- Gabrp (124986256): gamma-aminobutyric acid receptor subunit pi isoform X1 [K05189]
- 124988766: gamma-aminobutyric acid receptor subunit rho-2 [K05190]
- Gabrr1 (124988785): gamma-aminobutyric acid receptor subunit rho-1 isoform X1 [K05190]
- Gabrr3 (124993354): gamma-aminobutyric acid receptor subunit rho-3-like [K05190]
- Gabrq (124971968): gamma-aminobutyric acid receptor subunit theta-like isoform X1 [K05192]
- Gria1 (124986940): glutamate receptor 1 isoform X1 [K05197]
- Gria2 (124994514): glutamate receptor 2 isoform X1 [K05198]
- Gria3 (124971795): glutamate receptor 3 isoform X1 [K05199]
- Gria4 (124958112): glutamate receptor 4 isoform X1 [K05200]
- Grin1 (124964369): glutamate receptor ionotropic, NMDA 1 [K05208]
- Grin2a (124970656): glutamate receptor ionotropic, NMDA 2A [K05209]
- Grin2b (124983215): glutamate receptor ionotropic, NMDA 2B [K05210]
- Grin2c (124979849): glutamate receptor ionotropic, NMDA 2C [K05211]
- Grin2d (124966828): glutamate receptor ionotropic, NMDA 2D [K05212]
- Grin3a (124963937): glutamate receptor ionotropic, NMDA 3A [K05213]
- Grin3b (124968675): glutamate receptor ionotropic, NMDA 3B [K05214]
- Slc17a6 (124958036): vesicular glutamate transporter 2 [K12302]
- Slc17a7 (124966886): vesicular glutamate transporter 1 [K12302]
- Slc17a8 (124983425): vesicular glutamate transporter 3 isoform X1 [K12302]
- Slc32a1 (124977302): vesicular inhibitory amino acid transporter [K15015]
